Gut microbiome atlas model msp_1128: Polyketide sugar unit biosynthesis
Organism: unclassified Agathobaculum (metagenomic species pangenome msp_1128)
3 reactions.
The model file names no subsystems; reactions are grouped by the subsystem or pathway that their identifiers have in BiGG, VMH, KEGG or MetaCyc, so a group may be only a fragment of its pathway.

- 2-Oxoglutarate + dTDP-3-amino-3,6-dideoxy-D-glucose → L-Glutamate + dTDP-3-oxo-6-deoxy-D-glucose in the cytosol. rxn04285 (EC 2.6.1.89), no gene assigned.
- 2-Oxoglutarate + dTDP-3-amino-3,4,6-trideoxy-D-glucose → L-Glutamate + dTDP-3-oxo-4,6-dideoxy-D-glucose in the cytosol. rxn04288 (EC 2.6.1.-), no gene assigned.
- NADPH + H+ + dTDP-3,4-dioxo-2,6-dideoxy-D-glucose ⇌ NADP + dTDP-4-oxo-2,6-dideoxy-D-glucose in the cytosol. dTDP-4-oxo-2,6-dideoxy-D-glucose:NADP+ 3-oxidoreductase (EC 1.1.1.-), no gene assigned.